Organism: Nocardioides caeni. Proteins placed by automatic annotation (unreviewed entries).

Sub-pathway: (S)-allantoin from urate
Step 1 of 3: factor independent urate hydroxylase (EC 1.7.3.3). Genes: pucL (E9934_07600, A0A4S8NEU3)
  urate + O2 + H2O = 5-hydroxyisourate + H2O2 [RHEA:21368]

Pathway: urate degradation (purine metabolism) in Nocardioides caeni.
